Organism: Synechococcus elongatus PCC 7942
Source: SynelCyc 26.5
This pathway was predicted computationally in this organism.

Reactions in order:
1. S-adenosyl-L-methionine + uroporphyrinogen-III => H+ + S-adenosyl-L-homocysteine + precorrin-1 (EC 2.1.1.107)
   enzyme: uroporphyrin-III C-methyltransferase, encoded by cobA1 (SYNPCC7942_2610), cobA2 (SYNPCC7942_0271)
2. S-adenosyl-L-methionine + precorrin-1 => S-adenosyl-L-homocysteine + precorrin-2 (EC 2.1.1.107)
   enzyme: uroporphyrin-III C-methyltransferase, encoded by cobA2 (SYNPCC7942_0271), cobA1 (SYNPCC7942_2610)
3. S-adenosyl-L-methionine + precorrin-2 => H+ + S-adenosyl-L-homocysteine + precorrin-3A (EC 2.1.1.130)
   enzyme: precorrin-2 C20-methyltransferase, encoded by cobI (SYNPCC7942_1853)
4. precorrin-3A + oxygen + NADH + H+ => precorrin-3B + H2O + NAD+ (EC 1.14.13.83)
   enzyme: Precorrin-3B synthase, encoded by cobG (SYNPCC7942_1851)
5. S-adenosyl-L-methionine + precorrin-3B => 2 H+ + precorrin-4 + S-adenosyl-L-homocysteine (EC 2.1.1.131)
   enzyme: precorrin-3B C17-methyltransferase, encoded by cobJ (SYNPCC7942_1854)
6. S-adenosyl-L-methionine + precorrin-4 => H+ + S-adenosyl-L-homocysteine + precorrin-5 (EC 2.1.1.133)
   enzyme: precorrin-4 C11-methyltransferase, encoded by cobM (SYNPCC7942_1229)
7. S-adenosyl-L-methionine + precorrin-5 + H2O => 2 H+ + precorrin-6A + S-adenosyl-L-homocysteine + acetate (EC 2.1.1.152)
   enzyme: precorrin-5 (C1)-methyltransferase, encoded by cobI (SYNPCC7942_1853); evidence: computational, PMID 15189570
8. H+ + precorrin-6A + NADPH => precorrin-6B + NADP+ (EC 1.3.1.54)
   enzyme: precorrin-6x reductase, encoded by cobK (SYNPCC7942_0021)
9. S-adenosyl-L-methionine + precorrin-6B + H+ => precorrin-7 + S-adenosyl-L-homocysteine + CO2
   part of the overall reaction 2 S-adenosyl-L-methionine + precorrin-6B => precorrin-8x + 2 S-adenosyl-L-homocysteine + CO2 + H+
   enzyme: precorrin-6B C5,15-methyltransferase (decarboxylating), encoded by cobL2 (SYNPCC7942_1850)
   enzyme: precorrin decarboxylase, encoded by cobL1 (SYNPCC7942_0706)
10. S-adenosyl-L-methionine + precorrin-7 => precorrin-8x + S-adenosyl-L-homocysteine + 2 H+
   part of the overall reaction 2 S-adenosyl-L-methionine + precorrin-6B => precorrin-8x + 2 S-adenosyl-L-homocysteine + CO2 + H+
   enzyme: precorrin-6B C5,15-methyltransferase (decarboxylating), encoded by cobL2 (SYNPCC7942_1850)
   enzyme: precorrin decarboxylase, encoded by cobL1 (SYNPCC7942_0706)
11. H+ + precorrin-8x => hydrogenobyrinate (EC 5.4.99.61)
   enzyme: Precorrin-8X methylmutase, encoded by cobH (SYNPCC7942_1852)
12. hydrogenobyrinate + 2 L-glutamine + 2 ATP + 2 H2O => 2 H+ + 2 L-glutamate + hydrogenobyrinate a,c-diamide + 2 ADP + 2 phosphate (EC 6.3.5.9)
   enzyme: cobyrinic acid a,c-diamide synthase, encoded by cobB (SYNPCC7942_1855)
13. hydrogenobyrinate a,c-diamide + Co2+ + ATP + H2O => 3 H+ + cob(II)yrinate a,c-diamide + ADP + phosphate (EC 6.6.1.2)
   enzyme: Cobaltochelatase, CobN subunit, encoded by cobN (SYNPCC7942_0097)

Genes (12): cobA1, cobA2, cobI, cobG, cobJ, cobM, cobK, cobL2, cobL1, cobH, cobB, cobN

Pathway name: cob(II)yrinate a,c-diamide biosynthesis II (late cobalt incorporation)

Identifier: PWY-7376
Pathway class: cob(II)yrinate a,c-diamide biosynthesis
Part of: adenosylcobalamin biosynthesis II (late cobalt incorporation)
Linked pathways: cob(II)yrinate a,c-diamide -> adenosylcobalamin biosynthesis from cobyrinate a,c-diamide I; uroporphyrinogen-III -> tetrapyrrole biosynthesis I (from glutamate)
Evidence: computational
